Carbon fixation pathways in prokaryotes - Oxyplasma meridianum
KEGG pathway omr00720
Organism: Oxyplasma meridianum (Prokaryotes > Archaea > Thermoplasmatota > Oxyplasma)
Genes are placed on KEGG's reference pathway by orthology. The organism may not use every step.
Only part of this genome's gene assignments is listed here.
Class: Metabolism > Energy metabolism

[Reactions]
(R)-Methylmalonyl-CoA <=> Succinyl-CoA (R00833, EC 5.4.99.2). Catalysed by methylmalonyl-CoA mutase, C-terminal domain: OXIME_000018.
Succinate <=> Fumarate. Quinone + Succinate <=> Hydroquinone + Fumarate (R02164, EC 1.3.5.1). Catalysed by succinate dehydrogenase iron-sulfur subunit: OXIME_000355.
Acetoacetyl-CoA => Acetyl-CoA. 2 Acetyl-CoA <=> CoA + Acetoacetyl-CoA (R00238, EC 2.3.1.9). Catalysed by acetyl-CoA C-acetyltransferase: OXIME_000487, OXIME_001593.
Pyruvate => Phosphoenolpyruvate. ATP + Pyruvate + Orthophosphate <=> AMP + Phosphoenolpyruvate + Diphosphate (R00206, EC 2.7.9.1). Catalysed by pyruvate, orthophosphate dikinase: ppdK (OXIME_001188).
Oxaloacetate => (S)-Malate. (S)-Malate + NAD+ <=> Oxaloacetate + NADH + H+ (R00342, EC 1.1.1.37). Catalysed by malate dehydrogenase: mdh (OXIME_001136).
Succinate => Succinyl-CoA. ATP + Succinate + CoA <=> ADP + Orthophosphate + Succinyl-CoA (R00405, EC 6.2.1.5). Catalysed by succinyl-CoA synthetase alpha subunit: sucD (OXIME_000534); succinyl-CoA synthetase beta subunit: sucC (OXIME_000533).
Isocitrate => cis-Aconitate. Isocitrate <=> cis-Aconitate + H2O (R01900, EC 4.2.1.3). Catalysed by aconitate hydratase A / 2-methylisocitrate dehydratase: acnA (OXIME_001635).
cis-Aconitate => Citrate. Citrate <=> cis-Aconitate + H2O (R01325, EC 4.2.1.3). Catalysed by aconitate hydratase A / 2-methylisocitrate dehydratase: acnA.
Acetate => Acetyl-CoA. ATP + Acetate + CoA <=> AMP + Diphosphate + Acetyl-CoA (R00235, EC 6.2.1.1). Catalysed by acetyl-CoA synthetase: acs (OXIME_001356).
